Organism: Streptomyces griseomycini. Proteins placed by automatic annotation (unreviewed entries).

Sub-pathway: 5-phospho-alpha-D-ribose 1-diphosphate from D-ribose 5-phosphate (route I)
Step 1 of 1: ribose-phosphate diphosphokinase (EC 2.7.6.1). Genes: prs (FHS37_004150, A0A7W7M2H4)
  D-ribose 5-phosphate + ATP = 5-phospho-alpha-D-ribose 1-diphosphate + AMP + H(+) [RHEA:15609]

Pathway: 5-phospho-alpha-D-ribose 1-diphosphate biosynthesis (metabolic intermediate biosynthesis) in Streptomyces griseomycini.
